N(7)-methylguanine-tRNA biosynthesis in Brucella ovis ATCC 25840

Class: tRNA modification. Proteins placed by automatic annotation (unreviewed entries).

Member: tRNA (guanine(46)-N(7))-methyltransferase (EC 2.1.1.33). Genes: trmB (BOV_2073, A0A0H3AQE0)
  guanosine(46) in tRNA + S-adenosyl-L-methionine = N(7)-methylguanosine(46) in tRNA + S-adenosyl-L-homocysteine [RHEA:42708]
